# Protein modification > acetylation > NatA N-terminal acetylase complex > auxiliary component NAA15

Organism: Panicum hallii
Source: MapMan bin assignment (PLAZA 5.0)

Genes assigned to this bin (1):
- Pahal.5G244200

Identifier: 18.2.1.2
Parent bin: Protein modification > acetylation > NatA N-terminal acetylase complex
